Hydrogen sulfide biosynthesis in Methylotuvimicrobium buryatense

Class: Sulfur metabolism. Proteins placed by automatic annotation (unreviewed entries).

Sub-pathway: sulfite from sulfate
Step 1 of 3: sulfate adenylyltransferase (EC 2.7.7.4). Genes: cysD (EQU24_07815, A0A4P9ULL7), cysN (EQU24_07805, A0A4P9UNU5)
  sulfate + ATP + H(+) = adenosine 5'-phosphosulfate + diphosphate [RHEA:18133]
Step 2 of 3: adenylyl-sulfate kinase (EC 2.7.1.25). Genes: cysC (EQU24_14985, A0A4P9US74)
  adenosine 5'-phosphosulfate + ATP = 3'-phosphoadenylyl sulfate + ADP + H(+) [RHEA:24152]

Sub-pathway: hydrogen sulfide from sulfite (NADPH route)
Step 1 of 1: assimilatory sulfite reductase (NADPH) (EC 1.8.1.2). Genes: cysI (EQU24_20735, A0A4P9USH0), EQU24_20730 (A0A4P9UX43)
  hydrogen sulfide + 3 NADP(+) + 3 H2O = sulfite + 3 NADPH + 4 H(+) [RHEA:13801]
